A KEGG organism pathway
Organism: Echinococcus granulosus (hydatid tapeworm) (Eukaryotes > Animals > other Protostomes > Flatworms)
Projected from a reference pathway through KEGG orthologs, so not all of it need apply to this organism.
Only part of this genome's gene assignments is listed here.

## Interactions and regulation (reference wiring, genes placed by orthology)
* Key: -> activation, -| inhibition, => induced expression, =| repressed expression, --- binding, -+- dissociation, ..> indirect effect, -/- lost interaction, ... state change.
* the complex of EGR_03686 [DYNC1I] group (EGR_03686 [DYNC1I], EGR_09090 [DYNC1I], EGR_09404 [DYNC1I], EGR_05431 [DYNC1LI]) + EGR_06079 [RAB7A] --- the complex of EGR_00635 [TUBA] group (EGR_00635 [TUBA], EGR_00665 [TUBA], EGR_00667 [TUBA], EGR_00677 [TUBA], EGR_05087 [TUBA], EGR_05177 [TUBA], EGR_05342 [TUBA], EGR_06356 [TUBA], EGR_08167 [TUBA], EGR_08168 [TUBA], EGR_08207 [TUBA], EGR_08682 [TUBA], EGR_09705 [TUBA]) + EGR_00676 [TUBB] group (EGR_00676 [TUBB], EGR_03333 [TUBB], EGR_03990 [TUBB], EGR_04297 [TUBB], EGR_04395 [TUBB], EGR_05875 [TUBB], EGR_07583 [TUBB])
* EGR_00635 [TUBA] group --- EGR_00676 [TUBB] group

## Genes
* EGR_03783: Phosphatidylinositol 3-kinase catalytic subunit type 3 [K00914; EC 2.7.1.137]
* EGR_07055: 1-phosphatidylinositol-3-phosphate 5-kinase [K00921; EC 2.7.1.150]
* EGR_03896: Phosphatidylinositol-4,5-bisphosphate 3-kinase catalytic subunit alpha isoform [K00922; EC 2.7.1.153]
* EGR_03839: Intestinal-type alkaline phosphatase [K01077; EC 3.1.3.1]
* EGR_03840: Alkaline phosphatase, tissue-nonspecific isozyme [K01077; EC 3.1.3.1]
* EGR_08266: Alkaline phosphatase [K01077; EC 3.1.3.1]
* EGR_08267: Alkaline phosphatase [K01077; EC 3.1.3.1]
* EGR_00222: Cathepsin B [K01363; EC 3.4.22.1]
* EGR_01087: Cathepsin L [K01365; EC 3.4.22.15]
* EGR_02699: Cathepsin L1 [K01365; EC 3.4.22.15]
* EGR_02195: Cathepsin L-like proteinase [K01371; EC 3.4.22.38]
* EGR_07173: Lysosomal aspartic protease [K01379; EC 3.4.23.5]
* EGR_06728: Dynamin-1 [K01528; EC 3.6.5.5]
* EGR_08549: Dynamin-3 [K01528; EC 3.6.5.5]
* EGR_04878: V-type proton ATPase catalytic subunit A isoform 2 [K02145; EC 7.1.2.2]
* EGR_03332: V-type H+-transporting ATPase subunit d [K02146]
* EGR_04253: V-type H+-transporting ATPase subunit B [K02147]
* EGR_02597: V-type H+-transporting ATPase subunit C [K02148]
* EGR_05567: V-type H+-transporting ATPase subunit E [K02150]
* EGR_05550: V-type H+-transporting ATPase subunit F [K02151]
* EGR_07071: V-type H+-transporting ATPase subunit e [K02153]
* EGR_06563: phosphoinositide-3-kinase regulatory subunit alpha/beta/delta [K02649]
* EGR_06141: V-type H+-transporting ATPase S1 subunit [K03662]
* EGR_09254: Ras-related C3 botulinum toxin substrate [K04392]
* EGR_03458: Dynactin subunit [K04648]
* EGR_05821: Actin [K05692]
* EGR_08301: Actin, cytoplasmic 2 [K05692]
* EGR_09068: Actin-2 [K05692]
* EGR_09069: Actin-1 [K05692]
* EGR_10650: Actin [K05692]
* EGR_09156: Integrin alpha-5 [K06484]
* EGR_00715: integral membrane protein [K06497]
* EGR_01389: CD9 antigen [K06497]
* EGR_01395: Tetraspanin-33 [K06497]
* EGR_02099: integral membrane protein [K06497]
* EGR_02601: CD63 antigen [K06497]
* EGR_04249: Leukocyte surface antigen CD53 [K06497]
* EGR_05083: integral membrane protein [K06497]
* EGR_01022: Lysosome-associated membrane glycoprotein [K06528]
* EGR_04345: Secretory phospholipase A2 receptor [K06560]
* EGR_03491: protein transport protein SEC61 subunit gamma and related proteins [K07342]
* EGR_00635: Tubulin alpha-1C chain [K07374]
* EGR_00665: Tubulin alpha-2/alpha-4 chain [K07374]
* EGR_00667: Tubulin alpha-1C chain [K07374]
* EGR_00677: Tubulin alpha-1C chain [K07374]
* EGR_05087: Tubulin alpha chain [K07374]
* EGR_05177: Tubulin alpha-3 chain [K07374]
* EGR_05342: Tubulin alpha-3 chain [K07374]
* EGR_06356: Tubulin alpha-1C chain [K07374]
* EGR_08167: Tubulin alpha-1 chain [K07374]
* EGR_08168: Tubulin alpha chain [K07374]
* EGR_08207: Tubulin alpha-8 chain [K07374]
* EGR_08682: Tubulin alpha-1A chain [K07374]
* EGR_09705: Tubulin alpha-1C chain [K07374]
* EGR_00676: Tubulin beta-4 chain [K07375]
* EGR_03333: Tubulin beta-4 chain [K07375]
* EGR_03990: Tubulin beta-1 chain [K07375]
* EGR_04297: Tubulin beta chain [K07375]
* EGR_04395: Tubulin beta-2 chain [K07375]
* EGR_05875: Tubulin beta chain [K07375]
* EGR_07583: Tubulin beta chain [K07375]
* EGR_07105: Ras-related C3 botulinum toxin substrate 2 [K07860]
* EGR_06615: Ras-related protein Rab-27B [K07886]
* EGR_06079: Ras-related protein Rab-7A [K07897; EC 3.6.5.2]
* EGR_06707: calnexin [K08054]
* EGR_08108: Calreticulin [K08057]
* EGR_08702: Phosphoinositide 3-kinase regulatory subunit 4 [K08333; EC 2.7.11.1]
* EGR_08441: Beclin-1 [K08334]
* EGR_05279: Autophagy-related protein [K08336]
* EGR_03233: Autophagy-related protein 7 [K08337]
* EGR_05803: Autophagy protein 5 [K08339]
* EGR_04935: Gamma-aminobutyric acid receptor-associated protein-like protein [K08341]
* EGR_07077: Gamma-aminobutyric acid receptor-associated protein-like protein [K08341]
* EGR_04795: Cysteine protease ATG4B [K08342; EC 3.4.22.-]
* EGR_01194: Autophagy-related protein [K08343]
* EGR_05336: vesicle transport protein SEC22 [K08517]
* EGR_07155: protein transport protein SEC61 subunit beta [K09481]
* EGR_03686: Cytoplasmic dynein 1 intermediate chain [K10415]
* EGR_09090: Cytoplasmic dynein 1 intermediate chain 2 [K10415]
* EGR_09404: Cytoplasmic dynein 1 intermediate chain [K10415]
* EGR_05431: Cytoplasmic dynein 1 light intermediate chain [K10416]
* EGR_01073: Cytoplasmic dynein 2 light intermediate chain [K10417]
* EGR_00994: Dynein light chain 1, cytoplasmic [K10418]
* EGR_00995: Dynein light chain 1, cytoplasmic [K10418]
* EGR_00996: Dynein light chain 1, cytoplasmic [K10418]
* EGR_00997: dynein light chain [K10418]
* EGR_00998: Dynein light chain 2, cytoplasmic [K10418]
* EGR_02264: Dynein light chain 1, cytoplasmic [K10418]
* EGR_02267: Dynein light chain LC6, flagellar outer arm [K10418]
* EGR_02641: Dynein light chain LC6, flagellar outer arm [K10418]
* EGR_03187: Dynein light chain 1, cytoplasmic [K10418]
* EGR_03188: Dynein light chain 1, cytoplasmic [K10418]
* EGR_04637: Dynein light chain 1, cytoplasmic [K10418]
* EGR_04649: Dynein light chain 1, cytoplasmic [K10418]
* EGR_04650: Dynein light chain 1, cytoplasmic [K10418]
* EGR_05426: Dynein light chain 1, cytoplasmic [K10418]
* EGR_05427: Dynein light chain 2, cytoplasmic [K10418]
* EGR_05428: Dynein light chain 1, cytoplasmic [K10418]
* EGR_05429: Dynein light chain 1, cytoplasmic [K10418]
* EGR_05430: Dynein light chain 1, cytoplasmic [K10418]
* EGR_06162: putative dynein light chain [K10418]
* EGR_06163: Dynein light chain 2, cytoplasmic [K10418]
* EGR_06164: Dynein light chain 1, cytoplasmic [K10418]
* EGR_06165: Dynein light chain LC6, flagellar outer arm [K10418]
* EGR_06166: Dynein light chain 1, cytoplasmic [K10418]
* EGR_06451: Dynein light chain 1, cytoplasmic [K10418]
* EGR_07359: Dynein light chain, flagellar outer arm [K10418]
* EGR_08563: Dynein light chain LC6, flagellar outer arm [K10418]
* EGR_09465: Dynein light chain LC6, flagellar outer arm [K10418]
* EGR_09466: Dynein light chain 2, cytoplasmic [K10418]
* EGR_09468: Dynein light chain 1, cytoplasmic [K10418]
* EGR_09469: Dynein light chain 2, cytoplasmic [K10418]
* EGR_09470: Dynein light chain 2, cytoplasmic [K10418]
* EGR_09471: Dynein light chain 2, cytoplasmic [K10418]
* EGR_09472: Dynein light chain 2, cytoplasmic [K10418]
* EGR_09473: Dynein light chain 2, cytoplasmic [K10418]
* EGR_09474: Dynein light chain, cytoplasmic [K10418]
* EGR_05756: Dynein light chain roadblock-type 2 [K10419]
* EGR_08902: Dynein light chain roadblock-type [K10419]
* EGR_08903: Dynein light chain roadblock-type 2 [K10419]
* EGR_05453: Dynein light chain Tctex-type [K10420]
* EGR_08753: Dynein light chain Tctex-type [K10420]
* EGR_08755: Dynein light chain Tctex-type [K10420]
* EGR_01715: Dynactin subunit 2 [K10424]
* EGR_00112: Dynactin subunit [K10425]
* EGR_10152: Dynactin subunit [K10426]
* EGR_03080: Dynactin subunit 5 [K10427]
* EGR_01976: Dynactin subunit 6 [K10428]
* EGR_10419: Aminopeptidase N [K11140; EC 3.4.11.2]
* EGR_07655: hepatocyte growth factor-regulated tyrosine kinase substrate [K12182]
* EGR_01105: vesicle-associated membrane protein 2 [K13504]
* EGR_00966: Beta-centractin [K16575]
* EGR_05950: Autophagy-related protein [K17890]
* EGR_06643: run domain Beclin-1 interacting and cysteine-rich containing protein [K19330]
* EGR_00651: Rab5 GDP/GTP exchange factor [K20131]
* EGR_06354: vacuolar protein sorting-associated protein 11 [K20179]
* EGR_00811: vacuolar protein sorting-associated protein 16 [K20180]
* EGR_01353: vacuolar protein sorting-associated protein 18 [K20181]
* EGR_03117: vacuolar protein sorting-associated protein 33A [K20182]
* EGR_04159: vacuolar fusion protein MON1 [K20195]

The pathway described above: Phagosome - Echinococcus granulosus (hydatid tapeworm)
KEGG pathway egl04145
Class: Cellular Processes > Transport and catabolism
